CTP biosynthesis via salvage pathway in Orbilia oligospora ATCC 24927

Class: Pyrimidine metabolism. Proteins placed by automatic annotation (unreviewed entries).

Sub-pathway: CTP from cytidine
Step 1 of 3: uridine/cytidine kinase (EC 2.7.1.48). Genes: AOL_s00004g542 (G1WZ31)
  uridine + ATP = UMP + ADP + H(+) [RHEA:16825]
  cytidine + ATP = CMP + ADP + H(+) [RHEA:24674]
